Organism: Flavobacterium limicola. Proteins placed by automatic annotation (unreviewed entries).

Member: N-acetylmuramic acid 6-phosphate etherase (EC 4.2.1.126). Genes: murQ (BC952_1458, A0A495S7A3)
  N-acetyl-D-muramate 6-phosphate + H2O = N-acetyl-D-glucosamine 6-phosphate + (R)-lactate [RHEA:26410]

Pathway: N-acetylmuramate degradation (amino-sugar metabolism) in Flavobacterium limicola.
